L-lysine degradation via saccharopine pathway in Marinobacter maroccanus

Class: Amino-acid degradation. Proteins placed by automatic annotation (unreviewed entries).

Sub-pathway: glutaryl-CoA from L-lysine
Step 6 of 6: dihydrolipoyllysine-residue succinyltransferase (EC 2.3.1.61). Genes: KEHDKFFH_03265 (A0A2S5ZDJ7)
  N(6)-[(R)-dihydrolipoyl]-L-lysyl-[protein] + succinyl-CoA = N(6)-[(R)-S(8)-succinyldihydrolipoyl]-L-lysyl-[protein] + CoA [RHEA:15213]
